Organism: Ceratophyllum demersum
Source: MapMan bin assignment (PLAZA 5.0)

Genes assigned to this bin (1):
- CDE05G1540

MapMan bin: Multi-process regulation > circadian clock system > circadian clock regulator (FIO1)
Identifier: 27.1.8
Parent bin: Multi-process regulation > circadian clock system
